Pathway: O-Antigen nucleotide sugar biosynthesis - Alteromonas australica H 17
KEGG pathway aal00541
Organism: Alteromonas australica H 17 (Prokaryotes > Bacteria > other Gammaproteobacteria > Alteromonas)
Derived from the reference map by orthology, which does not show that the pathway is active here.
Class: Metabolism > Glycan biosynthesis and metabolism

[CMP-KDO biosynthesis, ribulose-5P => CMP-KDO (module M00063, complete in this genome)]
(1) D-Ribulose 5-phosphate <=> D-Arabinose 5-phosphate. D-Arabinose 5-phosphate <=> D-Ribulose 5-phosphate (R01530, EC 5.3.1.13). Catalysed by arabinose-5-phosphate isomerase: EP13_03840.
(2) D-Arabinose 5-phosphate => 3-Deoxy-D-manno-octulosonate 8-phosphate. 3-Deoxy-D-manno-octulosonate 8-phosphate + Orthophosphate <=> Phosphoenolpyruvate + D-Arabinose 5-phosphate + H2O (R03254, EC 2.5.1.55). Catalysed by 2-dehydro-3-deoxyphosphooctonate aldolase (KDO 8-P synthase): EP13_07700.
(3) 3-Deoxy-D-manno-octulosonate 8-phosphate => 3-Deoxy-D-manno-octulosonate. 3-Deoxy-D-manno-octulosonate 8-phosphate + H2O <=> 3-Deoxy-D-manno-octulosonate + Orthophosphate (R03350, EC 3.1.3.45). Catalysed by 3-deoxy-D-manno-octulosonate 8-phosphate phosphatase (KDO 8-P phosphatase): EP13_03835.
(4) 3-Deoxy-D-manno-octulosonate => CMP-3-deoxy-D-manno-octulosonate. CTP + 3-Deoxy-D-manno-octulosonate <=> Diphosphate + CMP-3-deoxy-D-manno-octulosonate (R03351, EC 2.7.7.38). Catalysed by 3-deoxy-manno-octulosonate cytidylyltransferase (CMP-KDO synthetase): EP13_09385.

[dTDP-L-Rha biosynthesis, Glc-1P => dTDP-L-Rha (module M00793, complete in this genome)]
(1) D-Glucose 1-phosphate => dTDP-glucose. dTTP + D-Glucose 1-phosphate <=> Diphosphate + dTDP-glucose (R02328, EC 2.7.7.24). Catalysed by glucose-1-phosphate thymidylyltransferase: EP13_16600.
(2) dTDP-glucose => dTDP-4-oxo-6-deoxy-D-glucose. dTDP-glucose <=> dTDP-4-oxo-6-deoxy-D-glucose + H2O (R06513, EC 4.2.1.46). Catalysed by dTDP-glucose 4,6-dehydratase: EP13_16585.
(3) dTDP-4-oxo-6-deoxy-D-glucose <=> dTDP-4-dehydro-beta-L-rhamnose (R06514, EC 5.1.3.13). Catalysed by dTDP-4-dehydrorhamnose 3,5-epimerase: EP13_16595.
(4) dTDP-4-dehydro-beta-L-rhamnose => dTDP-L-rhamnose. dTDP-L-rhamnose + NADP+ <=> dTDP-4-dehydro-beta-L-rhamnose + NADPH + H+ (R02777, EC 1.1.1.133). Catalysed by dTDP-4-dehydrorhamnose reductase: EP13_16590.

[ADP-LDmanHep biosynthesis, sedoheptulose-7P => ADP-LDmanHep (module M00064, partly present)]
(1) Sedoheptulose 7-phosphate <=> D-glycero-beta-D-manno-Heptose 7-phosphate (R05645, EC 5.3.1.28). Catalysed by D-sedoheptulose 7-phosphate isomerase: EP13_14875.
(2) D-glycero-beta-D-manno-Heptose 7-phosphate => D-glycero-beta-D-manno-Heptose 1,7-bisphosphate. ATP + D-glycero-beta-D-manno-Heptose 7-phosphate <=> ADP + D-glycero-beta-D-manno-Heptose 1,7-bisphosphate (R05646, EC 2.7.1.167). Catalysed by D-beta-D-heptose 7-phosphate kinase / D-beta-D-heptose 1-phosphate adenosyltransferase: EP13_13345.
(3) D-glycero-beta-D-manno-Heptose 1,7-bisphosphate => D-glycero-beta-D-manno-Heptose 1-phosphate. D-glycero-beta-D-manno-Heptose 1,7-bisphosphate + H2O <=> D-glycero-beta-D-manno-Heptose 1-phosphate + Orthophosphate (R05647, EC 3.1.3.82). Catalysed by D-glycero-D-manno-heptose 1,7-bisphosphate phosphatase: EP13_09735.
(4) D-glycero-beta-D-manno-Heptose 1-phosphate => ADP-D-glycero-beta-D-manno-heptose. ATP + D-glycero-beta-D-manno-Heptose 1-phosphate <=> Diphosphate + ADP-D-glycero-beta-D-manno-heptose (R05644, EC 2.7.7.70). Catalysed by D-beta-D-heptose 7-phosphate kinase / D-beta-D-heptose 1-phosphate adenosyltransferase: EP13_13345.
(5) ADP-D-glycero-beta-D-manno-heptose => ADP-L-glycero-beta-D-manno-heptose. Reaction R05176. No gene is listed for this step.

[GDP-DDmanHep biosynthesis, sedoheptulose-7P => GDP-DDmanHep (module M01028, partly present)]
(1) Sedoheptulose 7-phosphate <=> D-glycero-alpha-D-manno-Heptose 7-phosphate (R09769, EC 5.3.1.28). Catalysed by D-sedoheptulose 7-phosphate isomerase: EP13_14875.
(2) D-glycero-alpha-D-manno-Heptose 7-phosphate => D-glycero-alpha-D-manno-Heptose 1,7-bisphosphate. Reaction R09770. No gene is listed for this step.
(3) D-glycero-alpha-D-manno-Heptose 1,7-bisphosphate => D-glycero-alpha-D-manno-Heptose 1-phosphate. D-glycero-alpha-D-manno-Heptose 1,7-bisphosphate + H2O <=> D-glycero-alpha-D-manno-Heptose 1-phosphate + Orthophosphate (R09771, EC 3.1.3.83). Catalysed by D-glycero-D-manno-heptose 1,7-bisphosphate phosphatase: EP13_09735.
(4) D-glycero-alpha-D-manno-Heptose 1-phosphate => GDP-D-glycero-alpha-D-manno-heptose. Reaction R09772. No gene is listed for this step.

[Further reactions]
  UDP-N-acetyl-alpha-D-glucosamine => UDP-2-acetamido-2,6-dideoxy-beta-L-arabino-hexos-4-ulose. UDP-N-acetyl-alpha-D-glucosamine <=> UDP-2-acetamido-2,6-dideoxy-beta-L-arabino-hexos-4-ulose + H2O (R09697, EC 4.2.1.115). Catalysed by UDP-N-acetylglucosamine 4,6-dehydratase: EP13_05070.
  UDP-glucose => UDP-glucuronate. UDP-glucose + H2O + 2 NAD+ <=> UDP-glucuronate + 2 NADH + 2 H+ (R00286, EC 1.1.1.22). Catalysed by UDPglucose 6-dehydrogenase: EP13_16575.
  Pseudaminic acid => CMP-pseudaminic acid. Pseudaminic acid + CTP <=> CMP-pseudaminic acid + Diphosphate (R09843, EC 2.7.7.81). Catalysed by pseudaminic acid cytidylyltransferase: EP13_05080.
  UDP-N-acetyl-2-amino-2-deoxy-D-glucuronate => UDP-2-acetamido-2-deoxy-alpha-D-ribo-hex-3-uluronate. UDP-N-acetyl-2-amino-2-deoxy-D-glucuronate + NAD+ <=> UDP-2-acetamido-2-deoxy-alpha-D-ribo-hex-3-uluronate + NADH + H+ (R10140, EC 1.1.1.335). Catalysed by UDP-N-acetyl-2-amino-2-deoxyglucuronate dehydrogenase: EP13_13975.
  D-Mannose 1-phosphate <=> GDP-mannose. GTP + D-Mannose 1-phosphate <=> Diphosphate + GDP-mannose (R00885, EC 2.7.7.13). Catalysed by mannose-1-phosphate guanylyltransferase: cpsB (EP13_16650).
  D-Glucose 1-phosphate <=> UDP-glucose. UTP + D-Glucose 1-phosphate <=> Diphosphate + UDP-glucose (R00289, EC 2.7.7.9). Catalysed by UTP--glucose-1-phosphate uridylyltransferase: EP13_04660.
  N-Acetyl-alpha-D-glucosamine 1-phosphate => UDP-N-acetyl-alpha-D-glucosamine. UTP + N-Acetyl-alpha-D-glucosamine 1-phosphate <=> Diphosphate + UDP-N-acetyl-alpha-D-glucosamine (R00416, EC 2.7.7.23). Catalysed by bifunctional UDP-N-acetylglucosamine pyrophosphorylase / glucosamine-1-phosphate N-acetyltransferase: glmU (EP13_18205).

[Modules complete in this genome]
  CMP-KDO biosynthesis, ribulose-5P => CMP-KDO (M00063)
  dTDP-L-Rha biosynthesis, Glc-1P => dTDP-L-Rha (M00793)
